MapMan bin: Solute transport > carrier-mediated transport > TOC superfamily > sugar efflux transporter (SWEET)
Species: Elaeis guineensis
Database: MapMan bin assignment (PLAZA 5.0)
Identifier: 24.2.6.1
Parent bin: Solute transport > carrier-mediated transport > TOC superfamily

Genes assigned to this bin (17):
p5.00_sc00061_p0082, p5.00_sc00008_p0076, p5.00_sc00050_p0058, p5.00_sc00008_p0227, p5.00_sc00001_p0582, p5.00_sc00001_p0320, p5.00_sc00058_p0130, p5.00_sc00184_p0004, p5.00_sc00001_p0499, p5.00_sc00050_p0189, p5.00_sc00036_p0150, p5.00_sc00021_p0010, p5.00_sc00162_p0014, p5.00_sc00184_p0003, p5.00_sc00051_p0085, p5.00_sc00052_p0009, p5.00_sc00057_p0035
